Siroheme biosynthesis in Streptomyces violaceusniger Tu 4113

Class: Porphyrin-containing compound metabolism. Proteins placed by automatic annotation (unreviewed entries).

Sub-pathway: sirohydrochlorin from precorrin-2
Step 1 of 1: precorrin-2 dehydrogenase (EC 1.3.1.76). Genes: Strvi_2979 (G2PDS6)
  precorrin-2 + NAD(+) = sirohydrochlorin + NADH + 2 H(+) [RHEA:15613]
